Organism: Pogonomyrmex barbatus. Proteins placed by automatic annotation (unreviewed entries).

Member: 3-hydroxyacyl-[acyl-carrier-protein] dehydratase (EC 4.2.1.59); 3-oxoacyl-[acyl-carrier-protein] reductase (EC 1.1.1.100); beta-ketoacyl-[acyl-carrier-protein] synthase I (EC 2.3.1.41); enoyl-[acyl-carrier-protein] reductase (NADPH, Re-specific) (EC 1.3.1.39); enoyl-[acyl-carrier-protein] reductase (EC 1.3.1.104); oleoyl-[acyl-carrier-protein] hydrolase (EC 3.1.2.14); [acyl-carrier-protein] S-acetyltransferase (EC 2.3.1.38). Genes: LOC105427550 (A0A6I9W7C4)
  a (3R)-hydroxyacyl-[ACP] = a (2E)-enoyl-[ACP] + H2O [RHEA:13097]
  (3R)-hydroxydecanoyl-[ACP] = (2E)-decenoyl-[ACP] + H2O [RHEA:41860]
  a (3R)-hydroxyacyl-[ACP] + NADP(+) = a 3-oxoacyl-[ACP] + NADPH + H(+) [RHEA:17397]
  a fatty acyl-[ACP] + malonyl-[ACP] + H(+) = a 3-oxoacyl-[ACP] + holo-[ACP] + CO2 [RHEA:22836]
  hexanoyl-[ACP] + malonyl-[ACP] + H(+) = 3-oxooctanoyl-[ACP] + holo-[ACP] + CO2 [RHEA:41836]
  decanoyl-[ACP] + malonyl-[ACP] + H(+) = 3-oxododecanoyl-[ACP] + holo-[ACP] + CO2 [RHEA:41868]
  dodecanoyl-[ACP] + malonyl-[ACP] + H(+) = 3-oxotetradecanoyl-[ACP] + holo-[ACP] + CO2 [RHEA:41884]
  octanoyl-[ACP] + malonyl-[ACP] + H(+) = 3-oxodecanoyl-[ACP] + holo-[ACP] + CO2 [RHEA:41852]
  tetradecanoyl-[ACP] + malonyl-[ACP] + H(+) = 3-oxohexadecanoyl-[ACP] + holo-[ACP] + CO2 [RHEA:41900]
  butanoyl-[ACP] + malonyl-[ACP] + H(+) = 3-oxohexanoyl-[ACP] + holo-[ACP] + CO2 [RHEA:41820]
  a 2,3-saturated acyl-[ACP] + NADP(+) = a (2E)-enoyl-[ACP] + NADPH + H(+) [RHEA:22564]
  (3R)-hydroxyhexadecanoyl-[ACP] = (2E)-hexadecenoyl-[ACP] + H2O [RHEA:41908]
  (3R)-hydroxybutanoyl-[ACP] = (2E)-butenoyl-[ACP] + H2O [RHEA:41808]
  (3R)-hydroxydodecanoyl-[ACP] = (2E)-dodecenoyl-[ACP] + H2O [RHEA:41876]
  3-oxohexanoyl-[ACP] + NADPH + H(+) = (3R)-hydroxyhexanoyl-[ACP] + NADP(+) [RHEA:41824]
  hexadecanoyl-[ACP] + malonyl-[ACP] + H(+) = 3-oxooctadecanoyl-[ACP] + holo-[ACP] + CO2 [RHEA:41916]
  3-oxooctanoyl-[ACP] + NADPH + H(+) = (3R)-hydroxyoctanoyl-[ACP] + NADP(+) [RHEA:41840]
  3-oxohexadecanoyl-[ACP] + NADPH + H(+) = (3R)-hydroxyhexadecanoyl-[ACP] + NADP(+) [RHEA:41904]
  (2E)-butenoyl-[ACP] + NADPH + H(+) = butanoyl-[ACP] + NADP(+) [RHEA:41812]
  (3R)-hydroxytetradecanoyl-[ACP] = (2E)-tetradecenoyl-[ACP] + H2O [RHEA:41892]
  3-oxobutanoyl-[ACP] + NADPH + H(+) = (3R)-hydroxybutanoyl-[ACP] + NADP(+) [RHEA:41804]
  (3R)-hydroxyhexanoyl-[ACP] = (2E)-hexenoyl-[ACP] + H2O [RHEA:41828]
  3-oxodecanoyl-[ACP] + NADPH + H(+) = (3R)-hydroxydecanoyl-[ACP] + NADP(+) [RHEA:41856]
  (3R)-hydroxyoctanoyl-[ACP] = (2E)-octenoyl-[ACP] + H2O [RHEA:41844]
  hexadecanoyl-[ACP] + H2O = hexadecanoate + holo-[ACP] + H(+) [RHEA:41932]
  acetyl-[ACP] + malonyl-[ACP] + H(+) = 3-oxobutanoyl-[ACP] + holo-[ACP] + CO2 [RHEA:41800]
  3-oxotetradecanoyl-[ACP] + NADPH + H(+) = (3R)-hydroxytetradecanoyl-[ACP] + NADP(+) [RHEA:41888]
  3-oxooctadecanoyl-[ACP] + NADPH + H(+) = (3R)-hydroxyoctadecanoyl-[ACP] + NADP(+) [RHEA:41920]
  (2E)-hexenoyl-[ACP] + NADPH + H(+) = hexanoyl-[ACP] + NADP(+) [RHEA:41832]
  (2E)-hexadecenoyl-[ACP] + NADPH + H(+) = hexadecanoyl-[ACP] + NADP(+) [RHEA:41912]
  holo-[ACP] + acetyl-CoA = acetyl-[ACP] + CoA [RHEA:41788]
  (2E)-decenoyl-[ACP] + NADPH + H(+) = decanoyl-[ACP] + NADP(+) [RHEA:41864]
  (2E)-dodecenoyl-[ACP] + NADPH + H(+) = dodecanoyl-[ACP] + NADP(+) [RHEA:41880]
  (2E)-octadecenoyl-[ACP] + NADPH + H(+) = octadecanoyl-[ACP] + NADP(+) [RHEA:41928]
  (2E)-tetradecenoyl-[ACP] + NADPH + H(+) = tetradecanoyl-[ACP] + NADP(+) [RHEA:41896]
  (2E)-octenoyl-[ACP] + NADPH + H(+) = octanoyl-[ACP] + NADP(+) [RHEA:41848]
  (3R)-hydroxyoctadecanoyl-[ACP] = (2E)-octadecenoyl-[ACP] + H2O [RHEA:41924]
  tetradecanoyl-[ACP] + H2O = tetradecanoate + holo-[ACP] + H(+) [RHEA:30123]
  3-oxododecanoyl-[ACP] + NADPH + H(+) = (3R)-hydroxydodecanoyl-[ACP] + NADP(+) [RHEA:41872]
Member: 3-hydroxyacyl-[acyl-carrier-protein] dehydratase (EC 4.2.1.59); 3-oxoacyl-[acyl-carrier-protein] reductase (EC 1.1.1.100); beta-ketoacyl-[acyl-carrier-protein] synthase I (EC 2.3.1.41); enoyl-[acyl-carrier-protein] reductase (NADPH, Re-specific) (EC 1.3.1.39); enoyl-[acyl-carrier-protein] reductase (EC 1.3.1.104); oleoyl-[acyl-carrier-protein] hydrolase (EC 3.1.2.14); [acyl-carrier-protein] S-acetyltransferase (EC 2.3.1.38). Genes: LOC105430349 (A0A6I9WHM5)
  a (3R)-hydroxyacyl-[ACP] = a (2E)-enoyl-[ACP] + H2O [RHEA:13097]
  (3R)-hydroxydecanoyl-[ACP] = (2E)-decenoyl-[ACP] + H2O [RHEA:41860]
  a (3R)-hydroxyacyl-[ACP] + NADP(+) = a 3-oxoacyl-[ACP] + NADPH + H(+) [RHEA:17397]
  a fatty acyl-[ACP] + malonyl-[ACP] + H(+) = a 3-oxoacyl-[ACP] + holo-[ACP] + CO2 [RHEA:22836]
  dodecanoyl-[ACP] + malonyl-[ACP] + H(+) = 3-oxotetradecanoyl-[ACP] + holo-[ACP] + CO2 [RHEA:41884]
  octanoyl-[ACP] + malonyl-[ACP] + H(+) = 3-oxodecanoyl-[ACP] + holo-[ACP] + CO2 [RHEA:41852]
  hexanoyl-[ACP] + malonyl-[ACP] + H(+) = 3-oxooctanoyl-[ACP] + holo-[ACP] + CO2 [RHEA:41836]
  decanoyl-[ACP] + malonyl-[ACP] + H(+) = 3-oxododecanoyl-[ACP] + holo-[ACP] + CO2 [RHEA:41868]
  tetradecanoyl-[ACP] + malonyl-[ACP] + H(+) = 3-oxohexadecanoyl-[ACP] + holo-[ACP] + CO2 [RHEA:41900]
  butanoyl-[ACP] + malonyl-[ACP] + H(+) = 3-oxohexanoyl-[ACP] + holo-[ACP] + CO2 [RHEA:41820]
  a 2,3-saturated acyl-[ACP] + NADP(+) = a (2E)-enoyl-[ACP] + NADPH + H(+) [RHEA:22564]
  (3R)-hydroxyhexadecanoyl-[ACP] = (2E)-hexadecenoyl-[ACP] + H2O [RHEA:41908]
  3-oxooctanoyl-[ACP] + NADPH + H(+) = (3R)-hydroxyoctanoyl-[ACP] + NADP(+) [RHEA:41840]
  (3R)-hydroxybutanoyl-[ACP] = (2E)-butenoyl-[ACP] + H2O [RHEA:41808]
  (3R)-hydroxytetradecanoyl-[ACP] = (2E)-tetradecenoyl-[ACP] + H2O [RHEA:41892]
  3-oxobutanoyl-[ACP] + NADPH + H(+) = (3R)-hydroxybutanoyl-[ACP] + NADP(+) [RHEA:41804]
  3-oxohexadecanoyl-[ACP] + NADPH + H(+) = (3R)-hydroxyhexadecanoyl-[ACP] + NADP(+) [RHEA:41904]
  3-oxohexanoyl-[ACP] + NADPH + H(+) = (3R)-hydroxyhexanoyl-[ACP] + NADP(+) [RHEA:41824]
  hexadecanoyl-[ACP] + malonyl-[ACP] + H(+) = 3-oxooctadecanoyl-[ACP] + holo-[ACP] + CO2 [RHEA:41916]
  (3R)-hydroxyoctanoyl-[ACP] = (2E)-octenoyl-[ACP] + H2O [RHEA:41844]
  (2E)-butenoyl-[ACP] + NADPH + H(+) = butanoyl-[ACP] + NADP(+) [RHEA:41812]
  (3R)-hydroxyhexanoyl-[ACP] = (2E)-hexenoyl-[ACP] + H2O [RHEA:41828]
  3-oxodecanoyl-[ACP] + NADPH + H(+) = (3R)-hydroxydecanoyl-[ACP] + NADP(+) [RHEA:41856]
  (3R)-hydroxydodecanoyl-[ACP] = (2E)-dodecenoyl-[ACP] + H2O [RHEA:41876]
  3-oxododecanoyl-[ACP] + NADPH + H(+) = (3R)-hydroxydodecanoyl-[ACP] + NADP(+) [RHEA:41872]
  (2E)-hexenoyl-[ACP] + NADPH + H(+) = hexanoyl-[ACP] + NADP(+) [RHEA:41832]
  (2E)-hexadecenoyl-[ACP] + NADPH + H(+) = hexadecanoyl-[ACP] + NADP(+) [RHEA:41912]
  3-oxooctadecanoyl-[ACP] + NADPH + H(+) = (3R)-hydroxyoctadecanoyl-[ACP] + NADP(+) [RHEA:41920]
  hexadecanoyl-[ACP] + H2O = hexadecanoate + holo-[ACP] + H(+) [RHEA:41932]
  tetradecanoyl-[ACP] + H2O = tetradecanoate + holo-[ACP] + H(+) [RHEA:30123]
  holo-[ACP] + acetyl-CoA = acetyl-[ACP] + CoA [RHEA:41788]
  (2E)-octenoyl-[ACP] + NADPH + H(+) = octanoyl-[ACP] + NADP(+) [RHEA:41848]
  (3R)-hydroxyoctadecanoyl-[ACP] = (2E)-octadecenoyl-[ACP] + H2O [RHEA:41924]
  (2E)-octadecenoyl-[ACP] + NADPH + H(+) = octadecanoyl-[ACP] + NADP(+) [RHEA:41928]
  acetyl-[ACP] + malonyl-[ACP] + H(+) = 3-oxobutanoyl-[ACP] + holo-[ACP] + CO2 [RHEA:41800]
  3-oxotetradecanoyl-[ACP] + NADPH + H(+) = (3R)-hydroxytetradecanoyl-[ACP] + NADP(+) [RHEA:41888]
  (2E)-decenoyl-[ACP] + NADPH + H(+) = decanoyl-[ACP] + NADP(+) [RHEA:41864]
  (2E)-dodecenoyl-[ACP] + NADPH + H(+) = dodecanoyl-[ACP] + NADP(+) [RHEA:41880]
  (2E)-tetradecenoyl-[ACP] + NADPH + H(+) = tetradecanoyl-[ACP] + NADP(+) [RHEA:41896]
Member: 3-hydroxyacyl-[acyl-carrier-protein] dehydratase (EC 4.2.1.59); 3-oxoacyl-[acyl-carrier-protein] reductase (EC 1.1.1.100); beta-ketoacyl-[acyl-carrier-protein] synthase I (EC 2.3.1.41); enoyl-[acyl-carrier-protein] reductase (NADPH, Re-specific) (EC 1.3.1.39); enoyl-[acyl-carrier-protein] reductase (EC 1.3.1.104); [acyl-carrier-protein] S-acetyltransferase (EC 2.3.1.38); oleoyl-[acyl-carrier-protein] hydrolase (EC 3.1.2.14). Genes: LOC105423444 (A0A6I9VU47)
  a (3R)-hydroxyacyl-[ACP] = a (2E)-enoyl-[ACP] + H2O [RHEA:13097]
  (3R)-hydroxydecanoyl-[ACP] = (2E)-decenoyl-[ACP] + H2O [RHEA:41860]
  a (3R)-hydroxyacyl-[ACP] + NADP(+) = a 3-oxoacyl-[ACP] + NADPH + H(+) [RHEA:17397]
  a fatty acyl-[ACP] + malonyl-[ACP] + H(+) = a 3-oxoacyl-[ACP] + holo-[ACP] + CO2 [RHEA:22836]
  tetradecanoyl-[ACP] + malonyl-[ACP] + H(+) = 3-oxohexadecanoyl-[ACP] + holo-[ACP] + CO2 [RHEA:41900]
  dodecanoyl-[ACP] + malonyl-[ACP] + H(+) = 3-oxotetradecanoyl-[ACP] + holo-[ACP] + CO2 [RHEA:41884]
  hexanoyl-[ACP] + malonyl-[ACP] + H(+) = 3-oxooctanoyl-[ACP] + holo-[ACP] + CO2 [RHEA:41836]
  decanoyl-[ACP] + malonyl-[ACP] + H(+) = 3-oxododecanoyl-[ACP] + holo-[ACP] + CO2 [RHEA:41868]
  octanoyl-[ACP] + malonyl-[ACP] + H(+) = 3-oxodecanoyl-[ACP] + holo-[ACP] + CO2 [RHEA:41852]
  butanoyl-[ACP] + malonyl-[ACP] + H(+) = 3-oxohexanoyl-[ACP] + holo-[ACP] + CO2 [RHEA:41820]
  a 2,3-saturated acyl-[ACP] + NADP(+) = a (2E)-enoyl-[ACP] + NADPH + H(+) [RHEA:22564]
  (3R)-hydroxyhexadecanoyl-[ACP] = (2E)-hexadecenoyl-[ACP] + H2O [RHEA:41908]
  (3R)-hydroxyhexanoyl-[ACP] = (2E)-hexenoyl-[ACP] + H2O [RHEA:41828]
  3-oxodecanoyl-[ACP] + NADPH + H(+) = (3R)-hydroxydecanoyl-[ACP] + NADP(+) [RHEA:41856]
  (3R)-hydroxytetradecanoyl-[ACP] = (2E)-tetradecenoyl-[ACP] + H2O [RHEA:41892]
  3-oxohexanoyl-[ACP] + NADPH + H(+) = (3R)-hydroxyhexanoyl-[ACP] + NADP(+) [RHEA:41824]
  hexadecanoyl-[ACP] + malonyl-[ACP] + H(+) = 3-oxooctadecanoyl-[ACP] + holo-[ACP] + CO2 [RHEA:41916]
  (3R)-hydroxybutanoyl-[ACP] = (2E)-butenoyl-[ACP] + H2O [RHEA:41808]
  3-oxobutanoyl-[ACP] + NADPH + H(+) = (3R)-hydroxybutanoyl-[ACP] + NADP(+) [RHEA:41804]
  (3R)-hydroxydodecanoyl-[ACP] = (2E)-dodecenoyl-[ACP] + H2O [RHEA:41876]
  3-oxooctanoyl-[ACP] + NADPH + H(+) = (3R)-hydroxyoctanoyl-[ACP] + NADP(+) [RHEA:41840]
  (2E)-butenoyl-[ACP] + NADPH + H(+) = butanoyl-[ACP] + NADP(+) [RHEA:41812]
  3-oxohexadecanoyl-[ACP] + NADPH + H(+) = (3R)-hydroxyhexadecanoyl-[ACP] + NADP(+) [RHEA:41904]
  (3R)-hydroxyoctanoyl-[ACP] = (2E)-octenoyl-[ACP] + H2O [RHEA:41844]
  3-oxooctadecanoyl-[ACP] + NADPH + H(+) = (3R)-hydroxyoctadecanoyl-[ACP] + NADP(+) [RHEA:41920]
  holo-[ACP] + acetyl-CoA = acetyl-[ACP] + CoA [RHEA:41788]
  (2E)-octenoyl-[ACP] + NADPH + H(+) = octanoyl-[ACP] + NADP(+) [RHEA:41848]
  (3R)-hydroxyoctadecanoyl-[ACP] = (2E)-octadecenoyl-[ACP] + H2O [RHEA:41924]
  (2E)-tetradecenoyl-[ACP] + NADPH + H(+) = tetradecanoyl-[ACP] + NADP(+) [RHEA:41896]
  (2E)-octadecenoyl-[ACP] + NADPH + H(+) = octadecanoyl-[ACP] + NADP(+) [RHEA:41928]
  tetradecanoyl-[ACP] + H2O = tetradecanoate + holo-[ACP] + H(+) [RHEA:30123]
  acetyl-[ACP] + malonyl-[ACP] + H(+) = 3-oxobutanoyl-[ACP] + holo-[ACP] + CO2 [RHEA:41800]
  3-oxotetradecanoyl-[ACP] + NADPH + H(+) = (3R)-hydroxytetradecanoyl-[ACP] + NADP(+) [RHEA:41888]
  (2E)-decenoyl-[ACP] + NADPH + H(+) = decanoyl-[ACP] + NADP(+) [RHEA:41864]
  (2E)-dodecenoyl-[ACP] + NADPH + H(+) = dodecanoyl-[ACP] + NADP(+) [RHEA:41880]
  hexadecanoyl-[ACP] + H2O = hexadecanoate + holo-[ACP] + H(+) [RHEA:41932]
  (2E)-hexenoyl-[ACP] + NADPH + H(+) = hexanoyl-[ACP] + NADP(+) [RHEA:41832]
  (2E)-hexadecenoyl-[ACP] + NADPH + H(+) = hexadecanoyl-[ACP] + NADP(+) [RHEA:41912]
  3-oxododecanoyl-[ACP] + NADPH + H(+) = (3R)-hydroxydodecanoyl-[ACP] + NADP(+) [RHEA:41872]
Member: very-long-chain (3R)-3-hydroxyacyl-CoA dehydratase (EC 4.2.1.134). Genes: LOC105425289 (A0A6I9W093), LOC105429232 (A0A6I9X787)
  a very-long-chain (3R)-3-hydroxyacyl-CoA = a very-long-chain (2E)-enoyl-CoA + H2O [RHEA:45812]
Other members. Genes: LOC105422016 (A0A6I9VUY8), LOC105423443 (A0A6I9VZK7), LOC105433201 (A0A6I9X280)

Pathway: fatty acid biosynthesis (lipid metabolism) in Pogonomyrmex barbatus.
